Organism: Ramularia collo-cygni. Proteins placed by automatic annotation (unreviewed entries).

Sub-pathway: FMN from riboflavin (ATP route)
Step 1 of 1: riboflavin kinase (EC 2.7.1.26). Genes: RCC_01514 (A0A2D3UMT1)
  riboflavin + ATP = FMN + ADP + H(+) [RHEA:14357]

Pathway: FMN biosynthesis (cofactor biosynthesis) in Ramularia collo-cygni.
